Pathway: Carbon fixation pathways in prokaryotes - Metapseudomonas furukawaii
KEGG pathway pfuw00720
Organism: Metapseudomonas furukawaii (Prokaryotes > Bacteria > other Gammaproteobacteria > Metapseudomonas)
Genes are placed on KEGG's reference pathway by orthology. The organism may not use every step.
Class: Metabolism > Energy metabolism

## Phosphate acetyltransferase-acetate kinase pathway, acetyl-CoA => acetate (module M00579, complete in this genome)
1) Acetyl-CoA <=> Acetyl phosphate. Acetyl-CoA + Orthophosphate <=> CoA + Acetyl phosphate (R00230, EC 2.3.1.8). Catalysed by phosphate acetyltransferase: KF707C_47430.
2) Acetyl phosphate <=> Acetate. ATP + Acetate <=> ADP + Acetyl phosphate (R00315, EC 2.7.2.1). Catalysed by acetate kinase: KF707C_47420.

## Reductive citrate cycle (Arnon-Buchanan cycle) (module M00173, partly present)
1) Acetyl-CoA => Pyruvate. Reaction R01196 or R10866. No gene is listed for this step.
2) Pyruvate => Phosphoenolpyruvate. ATP + Pyruvate + H2O <=> AMP + Phosphoenolpyruvate + Orthophosphate (R00199, EC 2.7.9.2). Catalysed by pyruvate, water dikinase: KF707C_19760.
3) Phosphoenolpyruvate => Oxaloacetate. Orthophosphate + Oxaloacetate <=> H2O + Phosphoenolpyruvate + CO2 (R00345, EC 4.1.1.31). Catalysed by phosphoenolpyruvate carboxylase: KF707C_45670.
- Alternative to steps 2-3: Pyruvate => Oxaloacetate. ATP + Pyruvate + HCO3- <=> ADP + Orthophosphate + Oxaloacetate (R00344, EC 6.4.1.1). Catalysed by pyruvate carboxylase subunit A: KF707C_56380; pyruvate carboxylase subunit B: KF707C_56370.
4) Oxaloacetate => (S)-Malate. (S)-Malate + NAD+ <=> Oxaloacetate + NADH + H+ (R00342, EC 1.1.1.37). Catalysed by malate dehydrogenase: KF707C_33500.
5) (S)-Malate <=> Fumarate. (S)-Malate <=> Fumarate + H2O (R01082, EC 4.2.1.2). Catalysed by fumarate hydratase, class I: KF707C_46450; fumarate hydratase, class II: KF707C_42970.
6) Fumarate <=> Succinate. Quinone + Succinate <=> Hydroquinone + Fumarate (R02164, EC 1.3.5.1). Catalysed by succinate dehydrogenase flavoprotein subunit: KF707C_34000; succinate dehydrogenase iron-sulfur subunit: KF707C_33990; succinate dehydrogenase cytochrome b subunit: KF707C_34020; succinate dehydrogenase membrane anchor subunit: KF707C_34010.
7) Succinate => Succinyl-CoA. ATP + Succinate + CoA <=> ADP + Orthophosphate + Succinyl-CoA (R00405, EC 6.2.1.5). Catalysed by succinyl-CoA synthetase alpha subunit: KF707C_33940; succinyl-CoA synthetase beta subunit: KF707C_33950.
8) Succinyl-CoA => 2-Oxoglutarate. Reaction R01197. No gene is listed for this step.
9) 2-Oxoglutarate => Isocitrate. Isocitrate + NADP+ <=> 2-Oxoglutarate + CO2 + NADPH + H+ (R00267, EC 1.1.1.42). Catalysed by isocitrate dehydrogenase: KF707C_26500, KF707C_26520.
10) Isocitrate => cis-Aconitate. Isocitrate <=> cis-Aconitate + H2O (R01900, EC 4.2.1.3). Catalysed by aconitate hydratase 2 / 2-methylisocitrate dehydratase: KF707C_19970; aconitate hydratase A / 2-methylisocitrate dehydratase: KF707C_18800.
11) cis-Aconitate => Citrate. Citrate <=> cis-Aconitate + H2O (R01325, EC 4.2.1.3). Catalysed by aconitate hydratase 2 / 2-methylisocitrate dehydratase: KF707C_19970; aconitate hydratase A / 2-methylisocitrate dehydratase: KF707C_18800.
12) Citrate => (3S)-Citryl-CoA. Reaction R01322. No gene is listed for this step.
13) (3S)-Citryl-CoA => Oxaloacetate + Acetyl-CoA. Reaction R00354. No gene is listed for this step.

## Further reactions
- Acetyl-CoA => Malonyl-CoA. ATP + Acetyl-CoA + HCO3- <=> ADP + Orthophosphate + Malonyl-CoA (R00742, EC 6.4.1.2). Catalysed by acetyl-CoA carboxylase, biotin carboxylase subunit: KF707C_51140; acetyl-CoA carboxylase carboxyl transferase subunit alpha: KF707C_45170; acetyl-CoA carboxylase carboxyl transferase subunit beta: KF707C_35530; acetyl-CoA carboxylase biotin carboxyl carrier protein: KF707C_51130.
- Acetoacetyl-CoA => Acetyl-CoA. 2 Acetyl-CoA <=> CoA + Acetoacetyl-CoA (R00238, EC 2.3.1.16, 2.3.1.9). Catalysed by acetyl-CoA C-acetyltransferase: KF707C_12010, KF707C_12120, KF707C_20930, KF707C_23020, KF707C_25210, KF707C_32490, KF707C_33270, KF707C_37900, KF707C_38300, KF707C_48970, KF707C_50680.
- 10-Formyltetrahydrofolate => 5,10-Methenyltetrahydrofolate. 5,10-Methenyltetrahydrofolate + H2O <=> 10-Formyltetrahydrofolate + H+ (R01655, EC 3.5.4.9). Catalysed by methylenetetrahydrofolate dehydrogenase (NADP+) / methenyltetrahydrofolate cyclohydrolase: KF707C_20070, KF707C_42080, KF707C_42230.
- 5,10-Methenyltetrahydrofolate => 5,10-Methylenetetrahydrofolate. 5,10-Methylenetetrahydrofolate + NADP+ <=> 5,10-Methenyltetrahydrofolate + NADPH (R01220, EC 1.5.1.5). Catalysed by methylenetetrahydrofolate dehydrogenase (NADP+) / methenyltetrahydrofolate cyclohydrolase: KF707C_20070, KF707C_42080, KF707C_42230.
- 5,10-Methylenetetrahydrofolate => 5-Methyltetrahydrofolate. 5-Methyltetrahydrofolate + NAD+ <=> 5,10-Methylenetetrahydrofolate + NADH + H+ (R07168, EC 1.5.1.54). Catalysed by methylenetetrahydrofolate reductase (NADH): KF707C_3210.
- Acetate => Acetyl-CoA. ATP + Acetate + CoA <=> AMP + Diphosphate + Acetyl-CoA (R00235, EC 6.2.1.1). Catalysed by acetyl-CoA synthetase: KF707C_13660, KF707C_25190, KF707C_30270, KF707C_48950.

## Modules complete in this genome
- Phosphate acetyltransferase-acetate kinase pathway, acetyl-CoA => acetate (M00579)
